Dimethylallyl diphosphate biosynthesis in Brevundimonas naejangsanensis

Class: Isoprenoid biosynthesis. Proteins placed by automatic annotation (unreviewed entries).

Sub-pathway: dimethylallyl diphosphate from (2E)-4-hydroxy-3-methylbutenyl diphosphate
Step 1 of 1: 4-hydroxy-3-methylbut-2-enyl diphosphate reductase (EC 1.17.7.4). Genes: ispH (DA69_08875, A0A172Y6S5), ispH (D8I30_01940, A0A494RHV3)
  isopentenyl diphosphate + 2 oxidized [2Fe-2S]-[ferredoxin] + H2O = (2E)-4-hydroxy-3-methylbut-2-enyl diphosphate + 2 reduced [2Fe-2S]-[ferredoxin] + 2 H(+) [RHEA:24488]
  dimethylallyl diphosphate + 2 oxidized [2Fe-2S]-[ferredoxin] + H2O = (2E)-4-hydroxy-3-methylbut-2-enyl diphosphate + 2 reduced [2Fe-2S]-[ferredoxin] + 2 H(+) [RHEA:24825]
